Molybdopterin biosynthesis in Takifugu flavidus

Class: Cofactor biosynthesis. Proteins placed by automatic annotation (unreviewed entries).

Member: molybdopterin molybdotransferase (EC 2.10.1.1); molybdopterin adenylyltransferase (EC 2.7.7.75). Genes: D4764_19G0005790 (A0A5C6NQC6), D4764_16G0001650 (A0A5C6NXV7)
  adenylyl-molybdopterin + molybdate = Mo-molybdopterin + AMP + H(+) [RHEA:35047]
  molybdopterin + ATP + H(+) = adenylyl-molybdopterin + diphosphate [RHEA:31331]
Member: molybdopterin-synthase adenylyltransferase (EC 2.7.7.80); molybdopterin synthase sulfurtransferase (EC 2.8.1.11). Genes: MOCS3 (D4764_16G0007980, A0A5C6P0D4)
  [molybdopterin-synthase sulfur-carrier protein]-C-terminal Gly-Gly + ATP + H(+) = [molybdopterin-synthase sulfur-carrier protein]-C-terminal Gly-Gly-AMP + diphosphate [RHEA:43616]
  [molybdopterin-synthase sulfur-carrier protein]-C-terminal Gly-Gly-AMP + S-sulfanyl-L-cysteinyl-[cysteine desulfurase] + AH2 = [molybdopterin-synthase sulfur-carrier protein]-C-terminal-Gly-aminoethanethioate + L-cysteinyl-[cysteine desulfurase] + A + AMP + 2 H(+) [RHEA:48612]
Member: cyclic pyranopterin monophosphate synthase (EC 4.6.1.17); GTP 3',8-cyclase (EC 4.1.99.22). Genes: D4764_16G0001600 (A0A5C6NWJ9)
  (8S)-3',8-cyclo-7,8-dihydroguanosine 5'-triphosphate = cyclic pyranopterin phosphate + diphosphate [RHEA:49580]
  GTP + AH2 + S-adenosyl-L-methionine = (8S)-3',8-cyclo-7,8-dihydroguanosine 5'-triphosphate + 5'-deoxyadenosine + L-methionine + A + H(+) [RHEA:49576]
